Molybdopterin biosynthesis in Halonotius pteroides

Class: Cofactor biosynthesis. Proteins placed by automatic annotation (unreviewed entries).

Member: GTP 3',8-cyclase (EC 4.1.99.22). Genes: moaA (DP106_06525, A0A3A6QEN7)
  GTP + AH2 + S-adenosyl-L-methionine = (8S)-3',8-cyclo-7,8-dihydroguanosine 5'-triphosphate + 5'-deoxyadenosine + L-methionine + A + H(+) [RHEA:49576]
Member: cyclic pyranopterin monophosphate synthase (EC 4.6.1.17). Genes: moaC (DP106_02715, A0A3A6QDC5)
  (8S)-3',8-cyclo-7,8-dihydroguanosine 5'-triphosphate = cyclic pyranopterin phosphate + diphosphate [RHEA:49580]
Other members. Genes: DP106_02055 (A0A3A6Q311), DP106_02060 (A0A3A6QDR5)
